A KEGG organism pathway
Organism: Klebsiella huaxiensis (Prokaryotes > Bacteria > Enterobacteria > Klebsiella)
The steps and any description are KEGG's general ones. This genome's genes are matched to them by orthology.

## Genes
DA718_07240: ribonuclease III [K03685; EC 3.1.26.3]
DA718_26440: oligoribonuclease [K13288; EC 3.1.-.-]

Name of this pathway: Ribosome biogenesis in eukaryotes - Klebsiella huaxiensis
KEGG pathway klw03008
Class: Genetic Information Processing > Translation
